superpathway of scopolin and esculin biosynthesis

Organism: Camellia sinensis
Source: TeaCyc enzyme list, placed on PMN pathways by enzyme name (computationally predicted pathway/genome database)

Identifier: PWY-7186
Synonyms: post-harvest physiological deterioration hydroxycoumarin and hydrocycoumarin glucoside biosynthesis; PPD hydroxycoumarin and hydrocycoumarin glucoside biosynthesis
Pathway class: Coumarins Biosynthesis
Sub-pathways: phenylpropanoid biosynthesis, initial reactions

Summary (from the reference record of this pathway):
General Background In cassava, rapid post-harvest physiological deterioration (PPD) causes significant losses for farmers each year. Cassava is an important staple food crop in developing countries and serves as the second highest source of calories in sub-Saharan Africa. Unfortunately, around a quarter of the annual cassava crop can be lost due to PPD in Africa [PMID 21526968]. Therefore, efforts are underway to characterize the biochemical pathways that contribute to PPD. The formation of scopolin,scopoletin, esculin, and esculetin begins in cassava plants shortly after they are cut and there is strong evidence that scopoletin contributes to the deterioration of cassava tubers. Scopoletin (7-hydroxy-6-methoxy coumarin) is a hydroxycoumarin. It is found in a number of plant species including Arabidopsis, cassava, sweet potato, sunflower, cotton and tobacco [PMID 19004461, 18547395]. Scopoletin is thought to be involved in plant defense responses. In tobacco, accumulation of scopoletin was shown to strongly correlate with tobacco mosaic virus-induced localized acquired resistance [PMID 12060240]. Scopoletin appears to have many pharmacological effects as well, such as antidepressant [PMID 20599906], anti-arthritic [PMID 21078410],and anti-gastro-esophageal inflammatory [PMID 21163341]. It may also help to ameliorate insulin resistance [PMID 20886413] treat of hypertriglyceridemia [PMID 17786283]. In addition, it was also shown to have antitermite activity [PMID 20563628]. About This Pathway Despite the importance of this pathway for plant and human health, many details on the reactions and enzymes involved in scopolin and scopoletin biosynythesis remain unclear, and may differ between different species. The first reaction, presumably catalyzed by a phenylalanine ammonia lyase in cassava, is likely found in all species. However, the downstream reactions including hydroxylations, isomerizations, etc., are generally less-well characterized and likely less conserved. For instance, genetic and biochemical evidence in Arabidopsis support the conclusion that in this species scopoletin is derived from feruloyl-CoA, not ferulate [PMID 18547395], as shown in the scopoletin biosynthesis parthway. However, experiments carried out using isotopically labeled substrates did not reveal a CoA dependence for scopolin biosynthesis in cassava as depicted in this pathway [PMID 19004461]. At least three different biosynthetic routes for scopolin have been suggested [PMID 19004461] however, isotopic feeding experiments reveal that the dominant pathway for scopolin biosynthesis proceeds through ferulate. In contrast, esculetin and esculin are primarily made via 2'4'-dihydroxycinnamate. Only a small amount of esculetin is methylated to form scopoletin in Manihot esculenta [PMID 19004461].

Steps:
[phenylpropanoid biosynthesis, initial reactions]
1. L-phenylalanine => trans-cinnamate + ammonium (EC 4.3.1.25, 4.3.1.24; PHENYLALANINE-AMMONIA-LYASE-RXN)
   enzyme: phenylalanine ammonia-lyase, encoded by CSS0041448, CSS0021474, CSS0001442, CSS0010367, CSS0034802, CSS0048281, CSS0018870
2. H+ + trans-cinnamate + dioxygen + NADPH => H2O + NADP+ + 4-coumarate (EC 1.14.13.11; TRANS-CINNAMATE-4-MONOOXYGENASE-RXN)
   enzyme: cinnamate 4-hydroxylase, encoded by CSS0002506, CSS0002737, CSS0005999, CSS0011139
3. 4-coumarate => (E)-2,4-dihydroxycinnamate (EC 1; RXN-14167)
   no enzyme is linked to this step in the database
4. (E)-2,4-dihydroxycinnamate => (Z)-2,4-dihydroxycinnamate (EC 5.2; RXN-14166)
   no enzyme is linked to this step in the database
5. (Z)-2,4-dihydroxycinnamate => umbelliferone (RXN-14168)
   no enzyme is linked to this step in the database
6. umbelliferone => esculetin (RXN-14165)
   no enzyme is linked to this step in the database
7. S-adenosyl-L-methionine + esculetin => scopoletin + S-adenosyl-L-homocysteine + H+ (EC 2.1.1; RXN-13473)
   no enzyme is linked to this step in the database
8. H+ + 4-coumarate + NADPH + dioxygen => trans-caffeate + H2O + NADP+ (EC 1.14.14.96; RXN-1103)
   enzyme: 4-coumarte,NADPH:oxygen oxidoreductase (3-hydroxylating), encoded by CSS0041122, CSS0047168
   follows step 2
9. S-adenosyl-L-methionine + trans-caffeate => H+ + ferulate + S-adenosyl-L-homocysteine (EC 2.1.1.68; RXN-1104)
   enzyme: caffeate O-methyltransferase, encoded by CSS0041417, CSS0043057, CSS0003711, CSS0006234, CSS0035899, CSS0048493, CSS0036494, CSS0036796, CSS0037320, CSS0037946, CSS0017751, CSS0039718
10. ferulate + 2-oxoglutarate + dioxygen => (E)-6'-hydroxyferulate + succinate + CO2 (RXN-14071)
   no enzyme is linked to this step in the database
11. (E)-6'-hydroxyferulate => (Z)-6'-hydroxyferulate (EC 5.2; RXN-14070)
   no enzyme is linked to this step in the database
12. (Z)-6'-hydroxyferulate => scopoletin (RXN-14072)
   no enzyme is linked to this step in the database
13. UDP-α-D-glucose + scopoletin => H+ + scopolin + UDP (EC 2.4.1.128; SCOPOLETIN-GLUCOSYLTRANSFERASE-RXN)
   no enzyme is linked to this step in the database
   follows step 7
14. esculetin + D-glucopyranose <=> esculin + H2O (EC 2.4.1; RXN-13470)
   no enzyme is linked to this step in the database
   follows step 6

Genes (25): CSS0041448, CSS0021474, CSS0001442, CSS0010367, CSS0034802, CSS0048281, CSS0018870, CSS0002506, CSS0002737, CSS0005999, CSS0011139, CSS0041122, CSS0047168, CSS0041417, CSS0043057, CSS0003711, CSS0006234, CSS0035899, CSS0048493, CSS0036494, CSS0036796, CSS0037320, CSS0037946, CSS0017751, CSS0039718
